Organism: Zea mays M162W
Source: MaizeGDB_E2P2_M162W E2P2 pathway table (computationally predicted pathway/genome database)

Reactions in order:
1. L-alanine + 2-oxoglutarate <=> pyruvate + L-glutamate (EC 2.6.1.2)
   enzyme: alanine transaminase, encoded by Zm00033ab029500, Zm00033ab050970, Zm00033ab089800, Zm00033ab114890, Zm00033ab124220, Zm00033ab236470, Zm00033ab236480, Zm00033ab273890, Zm00033ab316220, Zm00033ab332950, Zm00033ab347370, Zm00033ab353100

Genes (12): Zm00033ab029500, Zm00033ab050970, Zm00033ab089800, Zm00033ab114890, Zm00033ab124220, Zm00033ab236470, Zm00033ab236480, Zm00033ab273890, Zm00033ab316220, Zm00033ab332950, Zm00033ab347370, Zm00033ab353100

This is the pathway L-alanine degradation III

Identifier: ALANINE-DEG3-PWY
Pathway class: L-alanine Degradation
Evidence in the reference record: computational, experimental
References: PMID 19396236

Summary (from the reference record of this pathway):
Not much was known about alanine metabolism in plants until fairly recently. It has been shown that alanine is produced in large amounts and becomes one of the most abundant amino acids in plant roots under hypoxic conditions, and that alanine concentration decreases after the plants were returned to normal oxygen conditions. It is hypothesized that during hypoxia, alanine production maybe an effective mechanism used by plants to conserve nitrogen and carbon atoms that otherwise would be lost by anaerobic fermentation. Upon return to normal oxygen conditions, alanine degradation releases the stored nitrogen and carbon pools. alanine:oxoglutarate aminotransferase (AOAT) catalyzes a reversible reaction that is involved in both biosynthesis and degradation of alanine. The Arabidopsis genome has a gene family of four AOAT genes. Two of them, AOAT1 and AOAT2 (GGAT1 and GGAT2, respectively) were shown, by in vitro assay using recombinant proteins, have four aminotransferase activities, namely glutamate:glyoxylate aminotransferase, alanine:glyoxylate aminotransferase, glutamate:pyruvate aminotransferase and AOAT. The two recombinant proteins exhibited very similar Km values towards amino acid substrates glutamate and alanine, as well as the oxoacid substrates glyoxylate, pyruvate and 2-oxoglutarate. Among the four enzyme activities, glutamate:glyoxylate aminotransferase and alanine:glyoxylate aminotransferase activities were most drastically reduced in the AOAT1 knock-out plants indicating AOAT1 is primarily involved in photorespiration. In agreement with this, the enzyme is located in peroxisomes. AOAT3 (AlaAT2) is predicted located in the mitochondrion. AOAT4 (AlaAT1) is located in the cytosol. Expression of these genes is induced under hypoxic conditions. Comparison of the AOAT4 knock-out mutants with wild type plants for alanine concentration changes over hypoxic stress and the subsequent recovery indicated that AOAT4 is primarily involved in alanine breakdown during recovery from low oxygen stress. Alanine biosynthesis under hypoxia does not require AOAT4 activity. The in vivo role of AOAT2 and AOAT3 is not clear.
